Organism: Streptomyces regalis. Proteins placed by automatic annotation (unreviewed entries).

Sub-pathway: 4-amino-2-methyl-5-diphosphomethylpyrimidine from 5-amino-1-(5-phospho-D-ribosyl)imidazole
Step 2 of 3: hydroxymethylpyrimidine kinase (EC 2.7.1.49); phosphooxymethylpyrimidine kinase (EC 2.7.4.7). Genes: ADL12_33455 (A0A117MN03)
  4-amino-5-hydroxymethyl-2-methylpyrimidine + ATP = 4-amino-2-methyl-5-(phosphooxymethyl)pyrimidine + ADP + H(+) [RHEA:23096]
  4-amino-2-methyl-5-(phosphooxymethyl)pyrimidine + ATP = 4-amino-2-methyl-5-(diphosphooxymethyl)pyrimidine + ADP [RHEA:19893]

Sub-pathway: thiamine phosphate from 4-amino-2-methyl-5-diphosphomethylpyrimidine and 4-methyl-5-(2-phosphoethyl)-thiazole
Step 1 of 1: thiamine phosphate synthase (EC 2.5.1.3). Genes: thiE (ADL12_15970, A0A0X3V388)
  2-[(2R,5Z)-2-carboxy-4-methylthiazol-5(2H)-ylidene]ethyl phosphate + 4-amino-2-methyl-5-(diphosphooxymethyl)pyrimidine + 2 H(+) = thiamine phosphate + CO2 + diphosphate [RHEA:47844]
  4-methyl-5-(2-phosphooxyethyl)-thiazole + 4-amino-2-methyl-5-(diphosphooxymethyl)pyrimidine + H(+) = thiamine phosphate + diphosphate [RHEA:22328]
  2-(2-carboxy-4-methylthiazol-5-yl)ethyl phosphate + 4-amino-2-methyl-5-(diphosphooxymethyl)pyrimidine + 2 H(+) = thiamine phosphate + CO2 + diphosphate [RHEA:47848]

Sub-pathway: thiamine diphosphate from thiamine phosphate
Step 1 of 1: thiamine-phosphate kinase (EC 2.7.4.16). Genes: thiL (ADL12_33450, A0A124G8J1)
  thiamine phosphate + ATP = thiamine diphosphate + ADP [RHEA:15913]

Not placed at a step:
Member: glycine oxidase (EC 1.4.3.19). Genes: ADL12_15950 (A0A0X3V454)
  glycine + O2 + H2O = glyoxylate + H2O2 + NH4(+) [RHEA:11532]
Member: phosphomethylpyrimidine synthase (EC 4.1.99.17). Genes: thiC (ADL12_31420, A0A101JI32)
  5-amino-1-(5-phospho-beta-D-ribosyl)imidazole + S-adenosyl-L-methionine = 4-amino-2-methyl-5-(phosphooxymethyl)pyrimidine + CO + 5'-deoxyadenosine + formate + L-methionine + 3 H(+) [RHEA:24840]
Member: thiazole synthase (EC 2.8.1.10). Genes: thiG (ADL12_15940, A0A0X3V373)
  [ThiS sulfur-carrier protein]-C-terminal-Gly-aminoethanethioate + 2-iminoacetate + 1-deoxy-D-xylulose 5-phosphate = [ThiS sulfur-carrier protein]-C-terminal Gly-Gly + 2-[(2R,5Z)-2-carboxy-4-methylthiazol-5(2H)-ylidene]ethyl phosphate + 2 H2O + H(+) [RHEA:26297]

Pathway: thiamine diphosphate biosynthesis (cofactor biosynthesis) in Streptomyces regalis.
